A KEGG organism pathway
Organism: Mandrillus leucophaeus (drill) (Eukaryotes > Animals > Mammals > Primates)
Projected from a reference pathway through KEGG orthologs, so not all of it need apply to this organism.

Interactions and regulation (reference wiring, genes placed by orthology):
LIF activates LIFR/IL6ST.
LIFR/IL6ST activates JAK1/JAK2/JAK3, GRB2 and PIK3CA group (PIK3CA, PIK3CD, PIK3CB, PIK3R3, PIK3R1, PIK3R2).
PIK3CA group indirectly activates AKT3/AKT1/AKT2.
GRB2 indirectly activates MAP2K1/MAP2K2.
MAP2K1/MAP2K2 activates MAPK3/MAPK1 by phosphorylation.
MAPK3/MAPK1 inhibits TBX3.
TBX3 induces expression of 105534482 [NANOG].
105534482 [NANOG] induces expression of POU5F1.
POU5F1 induces expression of SOX2.
SOX2 induces expression of 105534482 [NANOG].
JAK1/JAK2/JAK3 activates STAT3.
STAT3 induces expression of KLF4 and MYC.
KLF4 induces expression of SOX2.
INHBA/INHBC/INHBE activates ACVR1B group (ACVR1B, ACVR1C, ACVR2A, ACVR2B).
ACVR1B group activates SMAD2/SMAD3.
NODAL activates ACVR1B group.
BMP4 activates BMPR1A group (BMPR1A, BMPR1B, ACVR1, BMPR2).
BMPR1A group activates SMAD1/SMAD5/SMAD9.
BMPR1A group indirectly inhibits MAPK3/MAPK1 and MAPK11 group (MAPK11, MAPK12, MAPK14, MAPK13).
SMAD1/SMAD5/SMAD9 induces expression of ID1/ID2/ID3.
SMAD1/SMAD5/SMAD9 binds SMAD4.
WNT1 group (WNT1, WNT2, WNT2B, WNT3A, WNT3, WNT4, WNT5B, WNT5A, WNT6, WNT7A, WNT7B, WNT8A, WNT8B, WNT9A, WNT9B, WNT10A, WNT10B, WNT11, WNT16) activates FZD2 group (FZD2, FZD3, FZD4, FZD5, FZD6, FZD7, FZD1, FZD10).
FZD2 group activates DVL3/DVL2/DVL1.
DVL3/DVL2/DVL1 inhibits GSK3B.
GSK3B inhibits CTNNB1 by phosphorylation.
CTNNB1 inhibits TCF3/105534402 [TCF3].
TCF3/105534402 [TCF3] represses expression of ESRRB.
The complex of APC/APC2 + AXIN1/AXIN2 + CTNNB1 activates TCF7.
SMAD2/SMAD3 binds SMAD4.
FGF2 activates FGFR2 group (FGFR2, FGFR3, FGFR4, 105548990 [FGFR1]).
FGFR2 group activates HRAS/KRAS/NRAS and PIK3CA group.
HRAS/KRAS/NRAS activates RAF1.
RAF1 activates MAP2K1/MAP2K2 by phosphorylation.
IGF1 activates IGF1R.
IGF1R activates PIK3CA group.
WNT1 group activates FZD2 group.
GSK3B inhibits MYC by phosphorylation.

Genes:
WNT2 (105540833): protein Wnt-2 [K00182]
WNT2B (105554323): protein Wnt-2b isoform X1 [K00182]
WNT3A (105528825): protein Wnt-3a [K00312]
WNT3 (105555138): proto-oncogene Wnt-3 [K00312]
WNT4 (105546827): protein Wnt-4 [K00408]
WNT5B (105529879): protein Wnt-5b isoform X1 [K00444]
WNT5A (105552688): protein Wnt-5a isoform X1 [K00444]
WNT6 (105528048): protein Wnt-6 [K00445]
WNT7A (105542188): protein Wnt-7a [K00572]
WNT7B (105542469): protein Wnt-7b [K00572]
WNT8A (105531286): protein Wnt-8a [K00714]
WNT8B (105537750): protein Wnt-8b [K00714]
PIK3CA (105539923): phosphatidylinositol 4,5-bisphosphate 3-kinase catalytic subunit alpha isoform [K00922; EC 2.7.1.153]
PIK3CD (105549588): phosphatidylinositol 4,5-bisphosphate 3-kinase catalytic subunit delta isoform [K00922; EC 2.7.1.153]
PIK3CB (105552763): phosphatidylinositol 4,5-bisphosphate 3-kinase catalytic subunit beta isoform [K00922; EC 2.7.1.153]
WNT9A (105528826): protein Wnt-9a [K01064]
WNT9B (105555135): protein Wnt-9b [K01064]
WNT10A (105528049): protein Wnt-10a [K01357]
WNT10B (105544910): protein Wnt-10b [K01357]
WNT11 (105546318): protein Wnt-11 [K01384]
WNT16 (105550897): protein Wnt-16 isoform X1 [K01558]
APC (105529034): adenomatous polyposis coli protein [K02085]
APC2 (105551991): adenomatous polyposis coli protein 2 [K02085]
CTNNB1 (105542652): catenin beta-1 isoform X1 [K02105]
AXIN1 (105529686): axin-1 [K02157]
FZD2 (105543809): frizzled-2 [K02235]
FZD3 (105542358): frizzled-3 [K02329]
DVL3 (105541030): segment polarity protein dishevelled homolog DVL-3 [K02353]
DVL2 (105549903): segment polarity protein dishevelled homolog DVL-2 isoform X1 [K02353]
DVL1 (105555178): LOW QUALITY PROTEIN: segment polarity protein dishevelled homolog DVL-1 [K02353]
FZD4 (105543131): frizzled-4 [K02354]
FZD5 (105549403): frizzled-5 [K02375]
FZD6 (105542117): frizzled-6 isoform X1 [K02376]
FZD7 (105535410): frizzled-7 [K02432]
FZD1 (105550966): LOW QUALITY PROTEIN: frizzled-1 [K02432]
TCF7 (105531321): transcription factor 7 isoform X1 [K02620]
PIK3R3 (105531763): phosphatidylinositol 3-kinase regulatory subunit gamma isoform X1 [K02649]
PIK3R1 (105543389): phosphatidylinositol 3-kinase regulatory subunit alpha isoform X1 [K02649]
PIK3R2 (105547376): phosphatidylinositol 3-kinase regulatory subunit beta [K02649]
HRAS (105549333): GTPase HRas isoform X1 [K02833]
FZD10 (105541081): frizzled-10 [K02842]
GSK3B (105544615): glycogen synthase kinase-3 beta isoform X1 [K03083; EC 2.7.11.26]
WNT1 (105544955): proto-oncogene Wnt-1 [K03209]
105548990: fibroblast growth factor receptor 1 [K04362; EC 2.7.10.1]
GRB2 (105538707): growth factor receptor-bound protein 2 isoform X1 [K04364]
RAF1 (105542175): RAF proto-oncogene serine/threonine-protein kinase isoform X1 [K04366; EC 2.7.11.1]
MAP2K1 (105530797): dual specificity mitogen-activated protein kinase kinase 1 [K04368; EC 2.7.12.2]
MAP2K2 (105530027): dual specificity mitogen-activated protein kinase kinase 2 [K04369; EC 2.7.12.2]
MAPK3 (105541405): mitogen-activated protein kinase 3 isoform X1 [K04371; EC 2.7.11.24]
MAPK1 (105544764): mitogen-activated protein kinase 1 [K04371; EC 2.7.11.24]
MYC (105537628): myc proto-oncogene protein [K04377]
AXIN2 (105548236): axin-2 [K04385]
MAPK11 (105543603): mitogen-activated protein kinase 11 [K04441; EC 2.7.11.24]
MAPK12 (105543619): mitogen-activated protein kinase 12 [K04441; EC 2.7.11.24]
MAPK14 (105544221): mitogen-activated protein kinase 14 isoform X1 [K04441; EC 2.7.11.24]
MAPK13 (105544400): mitogen-activated protein kinase 13 [K04441; EC 2.7.11.24]
JAK2 (105545438): tyrosine-protein kinase JAK2 isoform X1 [K04447; EC 2.7.10.2]
AKT3 (105540494): RAC-gamma serine/threonine-protein kinase isoform X1 [K04456; EC 2.7.11.1]
AKT1 (105541755): RAC-alpha serine/threonine-protein kinase [K04456; EC 2.7.11.1]
AKT2 (105542359): RAC-beta serine/threonine-protein kinase [K04456; EC 2.7.11.1]
SMAD2 (105531149): mothers against decapentaplegic homolog 2 isoform X1 [K04500]
SMAD4 (105531177): mothers against decapentaplegic homolog 4 [K04501]
BMP4 (105553593): bone morphogenetic protein 4 [K04662]
NODAL (105547525): nodal [K04666]
INHBA (105550238): inhibin beta A chain [K04667]
105552331: left-right determination factor [K04668]
LEFTY2 (105552334): left-right determination factor [K04668]
ACVR2A (105531383): activin receptor type-2A isoform X1 [K04670; EC 2.7.11.30]
BMPR2 (105535403): bone morphogenetic protein receptor type-2 [K04671; EC 2.7.11.30]
BMPR1A (105550469): bone morphogenetic protein receptor type-1A [K04673; EC 2.7.11.30]
ACVR1 (105547991): activin receptor type-1 [K04675; EC 2.7.11.30]
SMAD1 (105544583): mothers against decapentaplegic homolog 1 [K04676]
ID1 (105539499): DNA-binding protein inhibitor ID1 [K04680]
STAT3 (105552958): signal transducer and activator of transcription 3 [K04692]
LIFR (105529048): leukemia inhibitory factor receptor [K05058]
IL6ST (105551494): interleukin-6 receptor subunit beta [K05060]
IGF1R (105531828): insulin-like growth factor 1 receptor [K05087; EC 2.7.10.1]
FGFR2 (105554550): fibroblast growth factor receptor 2 isoform X1 [K05093; EC 2.7.10.1]
FGFR3 (105532657): fibroblast growth factor receptor 3 isoform X1 [K05094; EC 2.7.10.1]
FGFR4 (105546717): fibroblast growth factor receptor 4 [K05095; EC 2.7.10.1]
LIF (105538993): leukemia inhibitory factor [K05419]
IGF1 (105530906): insulin-like growth factor I isoform X1 [K05459]
KRAS (105550009): GTPase KRas [K07827]
NRAS (105554356): GTPase NRas isoform X1 [K07828]
ONECUT1 (105544145): one cut domain, family member 1 (hepatocyte nuclear factor 6) [K08026]
PAX6 (105528720): paired box protein 6 [K08031]
ESRRB (105545379): estrogen-related receptor beta [K08553]
105534402: transcription factor E2-alpha [K09063]
TCF3 (105551994): transcription factor E2-alpha [K09063]
HAND1 (105540564): heart-and neural crest derivatives-expressed protein 1 [K09071]
NEUROG1 (105531306): neurogenin 1 [K09081]
REST (105552715): RE1-silencing transcription factor [K09222]
HOXA1 (105533735): homeobox protein HoxA/B/D1 [K09301]
HOXD1 (105548094): homeobox protein HoxA/B/D1 [K09301]
HOXB1 (105553309): homeobox protein HoxA/B/D1 [K09301]
OTX1 (105544721): homeobox protein OTX1 [K09326]
HESX1 (105552679): homeobox protein expressed in ES cells 1 [K09354]
POU5F1 (105533262): POU domain transcription factor, class 5 [K09367]
105534829: insulin gene enhancer protein ISL-1 [K09370]
ZFHX3 (105537189): zinc finger homeobox protein 3 [K09378]
105534482: LOW QUALITY PROTEIN: homeobox protein NANOG-like [K10164]
TBX3 (105530001): T-box protein 3 [K10177]
RIF1 (105545083): telomere-associated protein RIF1 [K11138]
JAK1 (105543512): tyrosine-protein kinase JAK1 [K11217; EC 2.7.10.2]
JAK3 (105547548): tyrosine-protein kinase JAK3 [K11218; EC 2.7.10.2]
KAT6A (105554920): histone acetyltransferase KAT6A [K11305; EC 2.3.1.48]
SETDB1 (105534755): histone-lysine N-methyltransferase SETDB1 isoform X1 [K11421; EC 2.1.1.366]
105547669: polycomb complex protein BMI-1 isoform X1 [K11459]
PCGF2 (105542981): polycomb group RING finger protein 2 [K11460]
PCGF6 (105537842): polycomb group RING finger protein 6 [K11470]
JARID2 (105530395): protein Jumonji isoform X1 [K11478]
PCGF1 (105540203): polycomb group RING finger protein 1 isoform X1 [K11487]
PCGF3 (105532680): polycomb group RING finger protein 3 isoform X1 [K11488]
PCGF5 (105528577): polycomb group RING finger protein 5 [K11489]
ACVR1B (105555422): activin receptor type-1B isoform X1 [K13567; EC 2.7.11.30]
ACVR1C (105548015): activin receptor type-1C isoform X1 [K13568; EC 2.7.11.30]
BMPR1B (105549600): bone morphogenetic protein receptor type-1B isoform X1 [K13578; EC 2.7.11.30]
ACVR2B (105553438): activin receptor type-2B [K13596; EC 2.7.11.30]
SMARCAD1 (105530609): SWI/SNF-related matrix-associated actin-dependent regulator of chromatin subfamily A containing DEAD/H box 1 isoform X1 [K14439; EC 5.6.2.-]
MEIS1 (105543541): homeobox protein Meis1 [K15613]
SMAD5 (105531296): mothers against decapentaplegic homolog 5 [K16790]
SMAD9 (105548796): mothers against decapentaplegic homolog 9 [K16791]
SOX2 (105531067): transcription factor SOX2 (SOX group B) [K16796]
ID2 (105528542): DNA-binding protein inhibitor ID2 [K17693]
ID3 (105538087): DNA-binding protein inhibitor ID3 [K17694]
KLF4 (105529298): krueppel-like factor 4 [K17846]
MYF5 (105549739): myogenic factor 5 [K18484]
ZIC3 (105549770): zinc finger protein ZIC 3 [K18487]
DLX5 (105535580): homeobox protein DLX5 [K18489]
ESX1 (105530627): homeobox protein ESX1 [K18491]
LHX5 (105552323): LIM homeobox protein 5 [K18493]
FGF2 (105538400): fibroblast growth factor 2 [K18497]
SKIL (105549690): Ski-like protein [K18499]
INHBC (105545568): inhibin beta C chain [K22688]
INHBE (105545571): inhibin beta E chain [K22689]
SMAD3 (105530839): mothers against decapentaplegic homolog 3 isoform X1 [K23605]

The pathway described above: Signaling pathways regulating pluripotency of stem cells - Mandrillus leucophaeus (drill)
KEGG pathway mleu04550
Class: Cellular Processes > Cellular community - eukaryotes
